# Oxidative phosphorylation - Pseudolactococcus piscium
KEGG pathway lpk00190
Organism: Pseudolactococcus piscium (Prokaryotes > Bacteria > Bacilli > Pseudolactococcus)
Derived from the reference map by orthology, which does not show that the pathway is active here.
Class: Metabolism > Energy metabolism

[Genes]
- atpA (LACPI_0862): ATP synthase F1 sector subunit alpha AtpA [K02111; EC 7.1.2.2, 7.2.2.1]
- atpD (LACPI_0864): ATP synthase F1 sector subunit beta AtpD [K02112; EC 7.1.2.2, 7.2.2.1]
- atpG (LACPI_0863): ATP synthase F1 sector subunit gamma AtpG [K02115]
- atpH (LACPI_0861): ATP synthase F1 sector subunit delta AtpH [K02113]
- atpC (LACPI_0865): ATP synthase F1 sector subunit epsilon AtpC [K02114]
- atpB (LACPI_0859): ATP synthase F0 sector subunit A AtpB [K02108]
- atpF (LACPI_0860): ATP synthase F0 sector subunit B AtpF [K02109]
- atpE (LACPI_0858): ATP synthase F0 sector subunit C AtpE [K02110]
- ppaC (LACPI_2006): Manganese-dependent inorganic pyrophosphatase PpaC [K15986; EC 3.6.1.1]

[Modules complete in this genome]
- F-type ATPase, prokaryotes and chloroplasts (M00157)
